D-Glutamine and D-glutamate metabolism in Gloeothece verrucosa PCC 7822
Subsystem of KBase model GCF_000147335.1, a genome-scale metabolic model of Gloeothece verrucosa PCC 7822. It holds 3 reactions and 3 genes.
The model file names no subsystems; reactions are grouped by the subsystem or pathway that their identifiers have in BiGG, VMH, KEGG or MetaCyc, so a group may be only a fragment of its pathway.

reaction | equation | compartment | EC | gene rule | PMID
rxn02286_c0: UDP-N-acetylmuramate:L-alanine ligase (ADP-forming) | ATP + L-Alanine + UDP-MurNAc -> ADP + Phosphate + H+ + UDP-N-acetylmuramoyl-L-alanine | cytosol | 6.3.2.8 | CYAN7822_RS22715 | -
rxn02008_c0: UDP-N-acetylmuramoyl-L-alanine:D-glutamate ligase(ADP-forming) | ATP + D-Glutamate + UDP-N-acetylmuramoyl-L-alanine -> ADP + Phosphate + H+ + UDP-N-acetylmuramoyl-L-alanyl-D-glutamate | cytosol | 6.3.2.9 | CYAN7822_RS24385 | -
rxn00193_c0: glutamate racemase | L-Glutamate <-> D-Glutamate | cytosol | 5.1.1.3 | CYAN7822_RS05340 | -

Genes: CYAN7822_RS22715, CYAN7822_RS24385, CYAN7822_RS05340